Chorismate biosynthesis in Lampropedia aestuarii

Class: Metabolic intermediate biosynthesis. Proteins placed by automatic annotation (unreviewed entries).

Sub-pathway: chorismate from D-erythrose 4-phosphate and phosphoenolpyruvate
Step 1 of 7: 3-deoxy-7-phosphoheptulonate synthase (EC 2.5.1.54). Genes: E8K88_13465 (A0A4S5BMH3), E8K88_10410 (A0A4V3YWX0)
  D-erythrose 4-phosphate + phosphoenolpyruvate + H2O = 7-phospho-2-dehydro-3-deoxy-D-arabino-heptonate + phosphate [RHEA:14717]
Step 2 of 7: 3-dehydroquinate synthase (EC 4.2.3.4). Genes: aroB (E8K88_03750, A0A4S5C038)
  7-phospho-2-dehydro-3-deoxy-D-arabino-heptonate = 3-dehydroquinate + phosphate [RHEA:21968]
Step 3 of 7: 3-dehydroquinate dehydratase (EC 4.2.1.10). Genes: aroQ (E8K88_06430, A0A4S5BU43)
  3-dehydroquinate = 3-dehydroshikimate + H2O [RHEA:21096]
Step 4 of 7: shikimate dehydrogenase (NADP(+)) (EC 1.1.1.25). Genes: aroE (E8K88_07265, A0A4S5BNQ3)
  shikimate + NADP(+) = 3-dehydroshikimate + NADPH + H(+) [RHEA:17737]
Step 5 of 7: shikimate kinase (EC 2.7.1.71). Genes: aroK (E8K88_03745, A0A4S5BXC8)
  shikimate + ATP = 3-phosphoshikimate + ADP + H(+) [RHEA:13121]
Step 6 of 7: 3-phosphoshikimate 1-carboxyvinyltransferase (EC 2.5.1.19). Genes: aroA (E8K88_15150, A0A4S5BH18)
  3-phosphoshikimate + phosphoenolpyruvate = 5-O-(1-carboxyvinyl)-3-phosphoshikimate + phosphate [RHEA:21256]
Step 7 of 7: chorismate synthase (EC 4.2.3.5). Genes: aroC (E8K88_03530, A0A4S5C012)
  5-O-(1-carboxyvinyl)-3-phosphoshikimate = chorismate + phosphate [RHEA:21020]
